# Efferocytosis - Nilaparvata lugens (brown planthopper)
KEGG pathway nlu04148
Organism: Nilaparvata lugens (brown planthopper) (Eukaryotes > Animals > Insects > other Insecta)
Derived from the reference map by orthology, which does not show that the pathway is active here.
Class: Cellular Processes > Transport and catabolism

Interactions and regulation (reference wiring, genes placed by orthology):
Key: -> activation, -| inhibition, => induced expression, =| repressed expression, --- binding, -+- dissociation, ..> indirect effect, -/- lost interaction, ... state change.
111045483 [ANO4]/111047472 [ANO7] ... Phosphatidylserine
120354349 [XKR4_6_7] ... Phosphatidylserine
ATP8A/111062099 [ATP11] --- CDC50
ATP8A/111062099 [ATP11] ... Phosphatidylserine
111059070 [CALR] --- LRP1
LRP1 --- ced-6
ced-6 -> 111063596 [RAC1] group (111063596 [RAC1], 111053497 [RAC1], 111054765 [RAC1], 111054932 [RAC1], 111059485 [RAC1])
111063596 [RAC1] group -> 111044570 [ABCA1]
Prostaglandin E2 -> 111045018 [PTGER4]
111045018 [PTGER4] -> 120356111 [CREB1]/111047954 [CREB1] (indirect effect)
drpr --- ced-6
hop phosphorylates 111043261 [ERK]
120353160 [MAP2K1]/111058821 [MAP2K1] phosphorylates 111043261 [ERK]
111043261 [ERK] => SERCA (indirect effect)
SERCA -| CaMKII (indirect effect)
CaMKII phosphorylates 111052110 [P38]
111052110 [P38] phosphorylates 111061251 [MAPKAPK2]
Crk -> 111052477 [DOCK1] (binding/association)
111052477 [DOCK1] -> 111063596 [RAC1] group
Ced-12/111043656 [ELMO1] --- 111052477 [DOCK1]
Rab5 --- Vps8 group (Vps8, Vps16A, dor, car, 111048241 [VPS11])
120349113 [DUSP2S]/111043678 [DUSP2S] -| 111043261 [ERK]
NAD+ -> Sirt1
Sirt1 -> exd
Vps16A group (Vps16A, dor, car, Vps39, lt, 111048241 [VPS11]) --- Rab7
111051529 [LIPA] group (111051529 [LIPA], 111052171 [LIPA], 111055363 [LIPA], 111045974 [LIPA]) -> 120349214 [NR1H2]
120349214 [NR1H2] => 111044570 [ABCA1]

Genes:
111044000: caspase-1 isoform X1 [K04397; EC 3.4.22.60]
111046614: sphingosine kinase 2 [K04718; EC 2.7.1.91]
iPLA2-VIA (111060992): 85/88 kDa calcium-independent phospholipase A2 [K16343; EC 3.1.1.4]
111044570: ATP-binding cassette sub-family A member 2 isoform X1 [K05641]
Tace (111053184): ADAM 17-like protease isoform X1 [K06059; EC 3.4.24.86]
kuz (111044216): disintegrin and metalloproteinase domain-containing protein 10 [K06704; EC 3.4.24.81]
111054136: uncharacterized protein LOC111054136 isoform X1 [K06704; EC 3.4.24.81]
111046355: hypoxia-inducible factor 1-alpha [K08268]
tgo (111050820): aryl hydrocarbon receptor nuclear translocator homolog isoform X1 [K09097]
120349608: LOW QUALITY PROTEIN: aryl hydrocarbon receptor nuclear translocator homolog [K09097]
hop (111055916): tyrosine-protein kinase hopscotch [K04447; EC 2.7.10.2]
111043261: LOW QUALITY PROTEIN: mitogen-activated protein kinase 1 [K04371; EC 2.7.11.24]
120353160: LOW QUALITY PROTEIN: dual specificity mitogen-activated protein kinase kinase dSOR1-like [K04368; EC 2.7.12.2]
111058821: dual specificity mitogen-activated protein kinase kinase dSOR1 isoform X1 [K04368; EC 2.7.12.2]
111045018: prostaglandin D2 receptor isoform X2 [K04261]
120356111: cyclic AMP-responsive element-binding protein 1-like [K05870]
111047954: cyclic AMP-responsive element-binding protein 1 [K05870]
SERCA (111046824): LOW QUALITY PROTEIN: calcium-transporting ATPase sarcoplasmic/endoplasmic reticulum type [K05853; EC 7.2.2.10]
CaMKII (111048716): calcium/calmodulin-dependent protein kinase type II alpha chain isoform X8 [K04515; EC 2.7.11.17]
111052110: mitogen-activated protein kinase p38b isoform X1 [K04441; EC 2.7.11.24]
111061251: MAP kinase-activated protein kinase 2 [K04443; EC 2.7.11.1]
120349113: dual specificity protein phosphatase 9-like [K04459; EC 3.1.3.16, 3.1.3.48]
111043678: dual specificity protein phosphatase Mpk3 [K04459; EC 3.1.3.16, 3.1.3.48]
111045483: anoctamin-4 isoform X1 [K19499]
111047472: LOW QUALITY PROTEIN: anoctamin-7-like [K19501]
120354349: XK-related protein 6 [K26811]
ATP8A (111049786): phospholipid-transporting ATPase IA isoform X1 [K14802; EC 7.6.2.1]
111062099: probable phospholipid-transporting ATPase IF isoform X1 [K26934; EC 7.6.2.1]
CDC50 (111058106): cell cycle control protein 50A [K26935]
if (111061265): integrin alpha-PS2 [K06487]
Fak (111044352): focal adhesion kinase 1 [K05725; EC 2.7.10.2]
Crk (120354314): adapter molecule Crk isoform X1 [K04438]
111043656: engulfment and cell motility protein 1 [K12366]
Ced-12 (111057495): engulfment and cell motility protein 1 [K12366]
111052477: dedicator of cytokinesis protein 1 [K13708]
111063596: ras-like GTP-binding protein RhoL [K04392]
111053497: ras-related protein Rac1 [K04392]
111054765: ras-related C3 botulinum toxin substrate 1 [K04392]
111054932: ras-like GTP-binding protein RhoL [K04392]
111059485: ras-like GTP-binding protein RhoL [K04392]
111059070: calreticulin [K08057]
LRP1 (111054785): low-density lipoprotein receptor-related protein 1 [K04550]
drpr (111056905): protein draper [K24068]
ced-6 (111046266): PTB domain-containing engulfment adapter protein 1 [K23285]
Rab5 (111050374): ras-related protein Rab-5B [K07888, K07889]
Vps8 (111052946): vacuolar protein sorting-associated protein 8 homolog isoform X1 [K20178]
111048241: vacuolar protein sorting-associated protein 11 homolog [K20179]
Vps16A (111043926): vacuolar protein sorting-associated protein 16 homolog [K20180]
dor (111055251): vacuolar protein sorting-associated protein 18 homolog [K20181]
car (111052287): vacuolar protein sorting-associated protein 33A [K20182]
Rab14 (111044061): ras-related protein Rab-14 [K07881]
Vps39 (111050958): vam6/Vps39-like protein [K20183]
lt (111060190): vacuolar protein sorting-associated protein 41 homolog [K20184]
Rab7 (111053432): ras-related protein rab7 [K07897; EC 3.6.5.2]
111044348: ornithine decarboxylase 1 [K01581; EC 4.1.1.17]
120349214: ecdysone receptor-like [K08535]
whd (111057646): carnitine O-palmitoyltransferase 1, liver isoform isoform X1 [K08765; EC 2.3.1.21]
RFeSP (111047414): cytochrome b-c1 complex subunit Rieske, mitochondrial [K00411; EC 7.1.1.8]
Sirt1 (111062070): NAD-dependent protein deacetylase sirtuin-1 [K11411; EC 2.3.1.286]
exd (111058456): homeobox protein extradenticle [K09355]
111051529: lipase 3 [K01052; EC 3.1.1.13]
111052171: lipase 1 [K01052; EC 3.1.1.13]
111055363: lipase 1-like isoform X1 [K01052; EC 3.1.1.13]
111045974: lipase 3 [K01052; EC 3.1.1.13]
111053757: LOW QUALITY PROTEIN: phospholipase A2 group XV [K06129; EC 3.1.1.5]
111056838: phospholipase A2 group XV [K06129; EC 3.1.1.5]
111059045: phospholipase A2 group XV-like [K06129; EC 3.1.1.5]
111063233: solute carrier family 2, facilitated glucose transporter member 1-like isoform X1 [K07299]
Glut1 (111053621): glucose transporter type 1 isoform X1 [K07299]
111044703: solute carrier family 2, facilitated glucose transporter member 1 isoform X1 [K07299]
120355810: tyrosine-protein phosphatase corkscrew-like [K07293; EC 3.1.3.48]
111045887: tyrosine-protein phosphatase corkscrew [K07293; EC 3.1.3.48]
